One subsystem of modelHpoBIGG (hanpo-GEM), a genome-scale metabolic model of Ogataea polymorpha: 19 reactions and 17 genes.

reaction | equation | compartment | EC | gene rule | PMID
5-formethyltetrahydrofolate cyclo-ligase | 5-formyltetrahydrofolic acid + ATP -> 5,10-methenyl-THF + ADP + phosphate | cytoplasm | 6.3.3.2 | Hanpo2_88534 | -
methenyltetrahydrofolate cyclohydrolase | 5,10-methenyl-THF + H2O <-> 10-formyl-THF + H+ | cytoplasm | 1.5.1.5, 3.5.4.9, 6.3.4.3 | Hanpo2_15349 or Hanpo2_16045 or Hanpo2_74683 | -
formate-tetrahydrofolate ligase | ATP + formate + THF <-> 10-formyl-THF + ADP + phosphate | cytoplasm | 1.5.1.5, 3.5.4.9, 6.3.4.3 | Hanpo2_15349 or Hanpo2_16045 or Hanpo2_74683 | 10871621, 1916088, 8852837
glycinamide ribotide transformylase | 10-formyl-THF + 5-phospho-ribosyl-glycineamide -> 5'-phosphoribosyl-N-formylglycineamide + H+ + THF | cytoplasm | 2.1.2.2 | Hanpo2_16943 | -
glycine hydroxymethyltransferase | L-serine + THF <-> 5,10-methylenetetrahydrofolate + H2O + L-glycine | cytoplasm | 2.1.2.1 | Hanpo2_16103 or Hanpo2_24994 | 8852837
5,10-methylenetetrahydrofolate reductase (NADPH) | 5,10-methylenetetrahydrofolate + 2 H+ + NADPH -> 5-methyltetrahydrofolate + NADP(+) | cytoplasm | 1.5.1.20 | Hanpo2_17575 or Hanpo2_91824 | 21623372
methylenetetrahydrofolate dehydrogenase (NADP) | 5,10-methylenetetrahydrofolate + NADP(+) <-> 5,10-methenyl-THF + NADPH | cytoplasm | 1.5.1.5, 3.5.4.9, 6.3.4.3 | Hanpo2_15349 or Hanpo2_16045 or Hanpo2_74683 | -
methylenetetrahydrofolate dehydrogenase (NAD) | 5,10-methylenetetrahydrofolate + NAD -> 5,10-methenyl-THF + NADH | cytoplasm | 1.5.1.15 | Hanpo2_93533 | -
thymidylate synthase | 5,10-methylenetetrahydrofolate + dUMP -> dihydrofolic acid + dTMP | cytoplasm | 2.1.1.45 | Hanpo2_92172 | -
dihydrofolate reductase | dihydrofolic acid + H+ + NADPH -> NADP(+) + THF | cytoplasm | 1.5.1.3 | Hanpo2_7518 | -
phosphoribosylaminoimidazolecarboxamide formyltransferase | 10-formyl-THF + AICAR <-> phosphoribosyl-formamido-carboxamide + THF | cytoplasm | 2.1.2.3, 3.5.4.10 | Hanpo2_15686 | -
inosine monophosphate cyclohydrolase | phosphoribosyl-formamido-carboxamide <-> H2O + IMP | cytoplasm | 2.1.2.3, 3.5.4.10 | Hanpo2_15686 | -
dihydrofolate reductase | dihydrofolic acid + H+ + NADPH -> NADP(+) + THF | mitochondrion | 1.5.1.3 | Hanpo2_7518 | -
methylenetetrahydrofolate dehydrogenase (NADP) | 5,10-methylenetetrahydrofolate + NADP(+) <-> 5,10-methenyl-THF + NADPH | mitochondrion | 1.5.1.5, 3.5.4.9, 6.3.4.3 | Hanpo2_15349 or Hanpo2_16045 or Hanpo2_74683 | 10871621, 1916088, 8852837
methenyltetrahydrifikate cyclohydrolase | 5,10-methenyl-THF + H2O <-> 10-formyl-THF + H+ | mitochondrion | 1.5.1.5, 3.5.4.9, 6.3.4.3 | Hanpo2_15349 or Hanpo2_16045 or Hanpo2_74683 | -
formate-tetrahydrofolate ligase | ATP + formate + THF <-> 10-formyl-THF + ADP + phosphate | mitochondrion | 1.5.1.5, 3.5.4.9, 6.3.4.3 | Hanpo2_15349 or Hanpo2_16045 or Hanpo2_74683 | 10871621, 1916088, 8852837
methionyl-tRNA formyltransferase | 10-formyl-THF + Met-tRNA(Met) -> fMet-tRNA(fMet) + H+ + THF | mitochondrion | 2.1.2.9 | Hanpo2_77014 | -
glycine hydroxymethyltransferase | L-serine + THF <-> 5,10-methylenetetrahydrofolate + H2O + L-glycine | mitochondrion | 2.1.2.1 | Hanpo2_16103 or Hanpo2_24994 | 22672422, 8852837
glycine-cleavage complex (lipoamide) | dihydrolipoamide + NAD -> H+ + lipoamide + NADH | mitochondrion | 1.2.4.2, 1.4.4.2, 1.8.1.4, 2.1.2.10, 2.3.1.61 | (Hanpo2_17478 and Hanpo2_91309 and Hanpo2_17421) or Hanpo2_17421 or (Hanpo2_17478 and Hanpo2_91309 and Hanpo2_17421) | -

Genes: Hanpo2_17575, Hanpo2_91824, Hanpo2_88534, Hanpo2_7518, Hanpo2_15349, Hanpo2_16045, Hanpo2_74683, Hanpo2_16943, Hanpo2_16103, Hanpo2_24994, Hanpo2_15686, Hanpo2_77014, Hanpo2_93533, Hanpo2_92172, Hanpo2_17478, Hanpo2_91309, Hanpo2_17421

Subsystem: One carbon pool by folate